UMP biosynthesis via salvage pathway in Diploscapter pachys

Class: Pyrimidine metabolism. Proteins placed by automatic annotation (unreviewed entries).

Sub-pathway: UMP from uridine
Step 1 of 1: uridine/cytidine kinase (EC 2.7.1.48). Genes: WR25_11743 (A0A2A2KPC8), WR25_21345 (A0A2A2KQI1), WR25_13989 (A0A2A2KVB8), WR25_06930 (A0A2A2L4C6)
  uridine + ATP = UMP + ADP + H(+) [RHEA:16825]
  cytidine + ATP = CMP + ADP + H(+) [RHEA:24674]
Step 1 of 1: uridine/cytidine kinase (EC 2.7.1.48). Genes: WR25_06930 (A0A2A2L4B7)
  cytidine + ATP = CMP + ADP + H(+) [RHEA:24674]
  uridine + ATP = UMP + ADP + H(+) [RHEA:16825]
